Organism: Ovis aries

Receptors in cell-cell communication lists:
1. FZD4: listed by ConnectomeDB2025; inferred from the human pair; PMID 28733458
2. FZD5: listed by ConnectomeDB2025; inferred from the human pair; PMID 28733458
3. LRP6: listed by ConnectomeDB2025; inferred from the human pair; PMID 12900447, 33545636

Ligand: WNT8B